Glycerol degradation via glycerol kinase pathway in Dendrothele bispora CBS 962.96

Class: Polyol metabolism. Proteins placed by automatic annotation (unreviewed entries).

Other members. Genes: K435DRAFT_785561 (A0A4S8KW20), K435DRAFT_820828 (A0A4S8LQS0)
